A pathway in Equus caballus.

How the pathway is wired (the order is not curated; it follows the arrows of the diagram):
1. Calcitonin -> (CALCR, CALCRL)
2. Growth hormone-releasing hormone -> GHRHR
3. Diuretic hormone EMR1 -> (ADGRE5, ADGRE1, EMR2 (LOC100053318))
4. Parathyroid hormone -> (PTH2R, PTH1R)
5. Corticotropin releasing factor -> (CRHR1, CRHR2)
6. Latrophilin -> (ADGRL4, ADGRL3, ADGRL1, ADGRL2)
7. PACAP -> ADCYAP1R1
8. Gastric inhibitory peptide -> GIPR
9. Secretin -> SCTR
10. Glucagon -> (GCGR, GLP1R, GLP2R)
11. Vasoactive intestinal polypeptide -> (VIPR1, VIPR2)

Also drawn, without a connecting line: ADGRG2

Members (23): ADGRL4, PTH2R, PTH1R, ADGRE5, GCGR, ADGRG2, GIPR, ADGRE1, CALCR, GHRHR, ADGRL3, CRHR1, SCTR, CRHR2, VIPR1, ADGRL1, ADGRL2, GLP1R, GLP2R, LOC100053318, ADCYAP1R1, VIPR2, CALCRL

This is the pathway: GPCRs, class B secretin-like
Equus caballus pathway, WikiPathways WP334
This pathway was inferred from Homo sapiens pathway WP334.gpml (WP334_r141529) with a 100.0% conversion rate.
Classified as: G protein mediated signaling pathway

This pathway was created using the GPCRDB (Horn et al., 1998), (originally at the CMBI). The groupings are based on the GPCR phylogenetic tree available from the GPCRDB and the training sets used by Karchin et al. (Bioinformatics, 2002, pg. 147-159). The labels indicate children and grandchildren of the various classes of GPCRs as described by these references.

Diagram labels: Class B orphan/other
References:
- Horn F et al. (1998) GPCRDB: an information system for G protein-coupled receptors. Nucleic Acids Res. PMID 9399852
- Karchin R et al. (2002) Classifying G-protein coupled receptors with support vector machines. Bioinformatics. PMID 11836223